Organism: Homo sapiens

Components:
SOFU1 (Sperm-oocyte fusion protein 1, UniProt Q96L11)
KLHL11 (Kelch-like protein 11, UniProt Q9NVR0)

hu.MAP: huMAP3_04601.1
Evidence: machine learning method evidence used in automatic assertion (ECO:0008004)

Complex: Predicted complex KLHL11-SOFU1
Complex Portal accession: CPX-16723